Carbohydrate-active enzymes of one genome, by CAZy family (locus or protein name [GenBank protein]).
Glycoside Hydrolases (GH) in 45 proteins; GlycosylTransferases (GT) in 34 proteins; Polysaccharide Lyases (PL) in 2 proteins; Carbohydrate Esterases (CE) in 6 proteins; Auxiliary Activitys (AA) in 2 proteins; Carbohydrate-Binding Modules (CBM) in 14 proteins

GH2
  DAIF1_19510 (LacZ) [QBR44386.1]
GH3
  DAIF1_03870 [QBR42860.1]
  DAIF1_21430 (Xyl3A) [QBR44578.1]
  DAIF1_21480 [QBR44583.1]
  DAIF1_30900 (NagZ) [QBR45506.1]
  DAIF1_25080 [QBR44942.1]
GH8
  DAIF1_06310 (BcsZ) [QBR43104.1]
GH13
  DAIF1_10660 [QBR43521.1]
  DAIF1_10610 (MalL) [QBR43516.1]
GH15
  DAIF1_32920 [QBR45707.1]
GH18
  DAIF1_29150 [QBR45335.1]
GH19
  DAIF1_25810 [QBR45008.1]
  DAIF1_26740 [QBR45100.1]
GH20
  DAIF1_35480 [QBR45961.1]
GH23
  DAIF1_04680 (Mltf_1) [QBR42941.1]
  DAIF1_14460 (Mltf_2) [QBR43897.1]
  DAIF1_35330 (SlT) [QBR45946.1]
GH23+CBM50
  DAIF1_09080 [QBR43366.1]
  DAIF1_29730 [QBR45390.1]
GH24
  DAIF1_32440 [QBR45660.1]
GH31+CBM32+CBM51
  DAIF1_39600 [QBR46367.1]
GH43
  DAIF1_21420 [QBR44577.1]
GH43+CBM91
  DAIF1_00390 [QBR42524.1]
  DAIF1_21440 [QBR44579.1]
GH67
  DAIF1_21460 [QBR44581.1]
GH73
  DAIF1_20670 [QBR44502.1]
GH92
  DAIF1_19460 [QBR44381.1]
  DAIF1_23200 [QBR44754.1]
  DAIF1_34720 [QBR45885.1]
GH97
  DAIF1_10630 (SusB) [QBR43518.1]
GH102
  DAIF1_01250 (MltA) [QBR42610.1]
GH103
  DAIF1_41500 [QBR46545.1]
  DAIF1_35690 (MltB) [QBR45982.1]
GH108
  DAIF1_17010 [QBR44138.1]
GH109
  DAIF1_39580 (Naga_1) [QBR46365.1]
GH144
  DAIF1_27860 [QBR45212.1]
GH186
  DAIF1_00600 (MdoD) [QBR42545.1]
GHnc
  DAIF1_01680 [QBR42653.1]
  DAIF1_25910 [QBR45018.1]
  DAIF1_35680 (RlpA) [QBR45981.1]
  DAIF1_09450 (MltG) [QBR43401.1]
GT1
  DAIF1_40960 (TylN) [QBR46501.1]
GT2
  DAIF1_06280 (BcsA) [QBR43101.1]
  DAIF1_06210 (WbbL) [QBR43094.1]
  DAIF1_05570 [QBR43030.1]
  DAIF1_31810 [QBR45597.1]
  DAIF1_36580 (OpgH) [QBR46071.1]
  DAIF1_37160 [QBR46127.1]
  DAIF1_28220 (PgaC) [QBR45246.1]
  DAIF1_40590 (ArnC) [QBR46464.1]
  DAIF1_41050 (RgtE) [QBR46510.1]
GT2+GT2
  DAIF1_05540 [QBR43027.1]
GT2+GTnc
  DAIF1_32270 [QBR45643.1]
GT4
  DAIF1_05550 [QBR43028.1]
  DAIF1_08760 (Mgta_1) [QBR43344.1]
  DAIF1_29470 (Msha_1) [QBR45364.1]
  DAIF1_34700 (Msha_2) [QBR45883.1]
GT9
  DAIF1_09160 (RfaQ) [QBR43373.1]
GT19
  DAIF1_13360 (LpxB) [QBR43790.1]
GT20
  DAIF1_32930 (OtsA) [QBR45708.1]
GT28
  DAIF1_06720 (MurG) [QBR43145.1]
GT30
  DAIF1_34660 (WaaA) [QBR45879.1]
GT41
  DAIF1_07760 [QBR43249.1]
GT51
  DAIF1_31820 (MtgA) [QBR45598.1]
  DAIF1_33700 (MrcA) [QBR45783.1]
  DAIF1_32260 (MrcB) [QBR45642.1]
  DAIF1_31460 (PbpC) [QBR45562.1]
GT84+GH189+GH94
  DAIF1_21780 (NdvB) [QBR44613.1]
GT119
  DAIF1_06710 (FtsW) [QBR43144.1]
  DAIF1_35740 (Mrdb_2) [QBR45987.1]
  DAIF1_35710 (Mrdb_1) [QBR45984.1]
GT121
  DAIF1_37170 [QBR46128.1]
  DAIF1_34690 [QBR45882.1]
GTnc
  DAIF1_06200 [QBR43093.1]
PL6
  DAIF1_32020 [QBR45618.1]
PL17
  DAIF1_32030 [QBR45619.1]
CE4+GHnc
  DAIF1_28210 (PgaB) [QBR45245.1]
CE9
  DAIF1_39650 (Naga_2) [QBR46372.1]
  DAIF1_35420 (AgaaII) [QBR45955.1]
CE11
  DAIF1_06780 (LpxC) [QBR43151.1]
CE12
  DAIF1_00430 [QBR42528.1]
CE20
  DAIF1_21450 [QBR44580.1]
AA10+CBM73
  DAIF1_40170 (Cpbd_1) [QBR46423.1]
  DAIF1_40180 (Cpbd_2) [QBR46424.1]
CBM12+GH18
  DAIF1_06050 [QBR43078.1]
CBM32
  DAIF1_27820 [QBR45208.1]
  DAIF1_18780 [QBR44314.1]
CBM50
  DAIF1_15540 (NlpD) [QBR43996.1]
  DAIF1_37220 [QBR46133.1]
  DAIF1_38110 [QBR46222.1]

The entry described above is Stenotrophomonas sp. DAIF1.